Phenylalanine metabolism - Candidatus Kinetoplastidibacterium blastocrithidiae (ex Strigomonas culicis)
KEGG pathway kbl00360
Organism: Candidatus Kinetoplastidibacterium blastocrithidiae (ex Strigomonas culicis) (Prokaryotes > Bacteria > Betaproteobacteria > Kinetoplastidibacterium)
Genes are placed on KEGG's reference pathway by orthology. The organism may not use every step.
Class: Metabolism > Amino acid metabolism

Reactions
- Phenylpyruvate <=> L-Phenylalanine. L-Phenylalanine + 2-Oxoglutarate <=> Phenylpyruvate + L-Glutamate (R00694, EC 2.6.1.57, 2.6.1.9). Catalysed by histidinol-phosphate aminotransferase: CKBE_00188, CKBE_00544; aromatic-amino-acid transaminase: tyrB (CKBE_00371).
